Acetyl-CoA biosynthesis in Methyloversatilis universalis FAM5

Class: Metabolic intermediate biosynthesis. Proteins placed by automatic annotation (unreviewed entries).

Sub-pathway: acetyl-CoA from acetate
Step 1 of 2: acetate kinase (EC 2.7.2.1). Genes: ackA (METUNv1_03449, F5RG54)
  acetate + ATP = acetyl phosphate + ADP [RHEA:11352]
